Path2Models BMID000000142311: Thiamine metabolism
Organism: Francisella noatunensis subsp. orientalis (strain Toba 04)
12 reactions and 9 genes.
The model assigns no subsystems; reactions are grouped by the KEGG pathway of their KEGG reaction, so a group may be only a fragment of its pathway. Arrows are two-way because the pipeline did not curate directions.

1. ATP:thiamine-diphosphate phosphotransferase, EC 2.7.4.15, 2.7.6.2
   Thiamin triphosphate + ADP ⇌ ATP + Thiamine diphosphate  (intracellular)
   Genes: OOM_1249

2. ATP:thiamin-phosphate phosphotransferase, EC 2.7.4.16
   ATP + thiamine(1+) monophosphate(2-) ⇌ ADP + Thiamine diphosphate  (intracellular)
   Genes: OOM_0365

3. ATP:thiamine diphosphotransferase, EC 2.7.6.2
   H(+) + AMP + Thiamine diphosphate ⇌ ATP + Thiamine  (intracellular)
   Genes: OOM_1249

4. Thiamin hydrolase, EC 3.5.99.2
   H2O + Thiamine ⇌ H(+) + 4-amino-5-hydroxymethyl-2-methylpyrimidine + 5-(2-hydroxyethyl)-4-methylthiazole  (intracellular)
   Genes: OOM_0367

5. ATP:4-amino-5-hydroxymethyl-2-methylpyrimidine 5-phosphotransferase, EC 2.7.1.49
   H(+) + ADP + 4-amino-2-methyl-5-phosphonatomethylpyrimidine(2-) ⇌ ATP + 4-amino-5-hydroxymethyl-2-methylpyrimidine  (intracellular)
   Genes: OOM_0366

6. ATP:4-methyl-5-(2-hydroxyethyl)-thiazole 2-phosphotransferase, EC 2.7.1.50
   H(+) + ADP + 4-methyl-5-(2-phosphonatooxyethyl)thiazole(2-) ⇌ ATP + 5-(2-hydroxyethyl)-4-methylthiazole  (intracellular)
   Genes: OOM_0364

7. Thiamin diphosphate phosphohydrolase, EC 3.6.1.15
   H2O + Thiamine diphosphate ⇌ H(+) + thiamine(1+) monophosphate(2-) + phosphate  (intracellular)
   Genes: OOM_0365

8. 2-methyl-4-amino-5-hydroxymethylpyrimidine-diphosphate:4-methyl-5-(2-phosphoethyl)-thiazole 2-methyl-4-aminopyridine-5-methenyltransferase, EC 2.5.1.3
   H(+) + 2-Methyl-4-amino-5-hydroxymethylpyrimidine diphosphate + 4-methyl-5-(2-phosphonatooxyethyl)thiazole(2-) ⇌ diphosphate(3-) + thiamine(1+) monophosphate(2-)  (intracellular)
   Genes: OOM_0363

9. Thiamin-triphosphate phosphohydrolase, EC 3.6.1.28
   Thiamin triphosphate + H2O ⇌ H(+) + Thiamine diphosphate + phosphate  (intracellular)
   Genes: OOM_1249

10. L-cysteine:[ThiI] sulfurtransferase, EC 2.8.1.7
   L-cysteine zwitterion + [Enzyme]-cysteine ⇌ L-alanine zwitterion + [Enzyme]-S-sulfanylcysteine  (intracellular)
   Genes: OOM_1279 or OOM_1577

11. ATP:4-amino-2-methyl-5-phosphomethylpyrimidine phosphotransferase, EC 2.7.4.7
   2-Methyl-4-amino-5-hydroxymethylpyrimidine diphosphate + ADP ⇌ ATP + 4-amino-2-methyl-5-phosphonatomethylpyrimidine(2-)  (intracellular)
   Genes: OOM_0366

12. 1-Deoxy-D-xylulose-5-phosphate pyruvate-lyase (carboxylating), EC 2.2.1.7
   H(+) + pyruvate + D-glyceraldehyde 3-phosphate ⇌ CO(2) + 1-deoxy-D-xylulose 5-phosphate(2-)  (intracellular)
   Genes: OOM_0952